A KEGG organism pathway
Organism: Pseudoalteromonas issachenkonii (Prokaryotes > Bacteria > other Gammaproteobacteria > Pseudoalteromonas)
Genes are placed on KEGG's reference pathway by orthology. The organism may not use every step.
Only part of this genome's gene assignments is listed here.

[Reactions]
- L-Tyrosine <=> 3-(4-Hydroxyphenyl)pyruvate. L-Tyrosine + 2-Oxoglutarate <=> 3-(4-Hydroxyphenyl)pyruvate + L-Glutamate (R00734, EC 2.6.1.1). Catalysed by aspartate aminotransferase: PI2015_1002.

This pathway is Novobiocin biosynthesis - Pseudoalteromonas issachenkonii.
KEGG pathway pia00401
Class: Metabolism > Biosynthesis of other secondary metabolites
